Transport, Outer Membrane Porin in Izhakiella capsodis N6PO6 (part 2 of 2)
Subsystem of EMBL GEMs Izhakiella capsodis N6PO6, a genome-scale metabolic model of Izhakiella capsodis N6PO6. It holds 236 reactions and 12 genes.
The model file names no subsystems; reactions are grouped by the subsystem or pathway that their identifiers have in BiGG, VMH, KEGG or MetaCyc, so a group may be only a fragment of its pathway.

reaction | equation | compartment | EC | gene rule | PMID
Glycine betaine transport via diffusion (extracellular to periplasm) | Glycine betaine [extracellular space] <=> Glycine betaine [periplasm] | several | - | WP_092873998.1 or WP_092877480.1 or WP_092877951.1 | -
Glycerol-2-phosphate transport via diffusion (extracellular to periplasm) | Glycerol 2-phosphate [extracellular space] <=> Glycerol 2-phosphate [periplasm] | several | - | WP_092873998.1 or WP_092877480.1 or WP_092877951.1 | -
Glycerol-3-phosphate transport via diffusion (extracellular to periplasm) | Glycerol 3-phosphate [extracellular space] <=> Glycerol 3-phosphate [periplasm] | several | - | WP_092873998.1 or WP_092877480.1 or WP_092877951.1 | -
D-glycerate transport via diffusion (extracellular to periplasm) | (R)-Glycerate [extracellular space] <=> (R)-Glycerate [periplasm] | several | - | WP_092873998.1 or WP_092877480.1 or WP_092877951.1 | -
Glycolate transport via diffusion (extracellular to periplasm) | Glycolate [extracellular space] <=> Glycolate [periplasm] | several | - | WP_092873998.1 or WP_092877480.1 or WP_092877951.1 | -
Glycerol transport via diffusion (extracellular to periplasm) | Glycerol [extracellular space] <=> Glycerol [periplasm] | several | - | WP_092873998.1 or WP_092877221.1 or WP_092877480.1 or WP_092877951.1 or WP_092879001.1 | -
Glycine transport via diffusion (extracellular to periplasm) | Glycine [extracellular space] <=> Glycine [periplasm] | several | - | WP_092873998.1 or WP_092877480.1 or WP_092877951.1 | -
GMP transport via diffusion (extracellular to periplasm) | GMP [extracellular space] <=> GMP [periplasm] | several | - | WP_092873998.1 or WP_092877480.1 or WP_092877951.1 | -
Guanosine transport via diffusion (extracellular to periplasm) | Guanosine [extracellular space] <=> Guanosine [periplasm] | several | - | WP_092873998.1 or WP_092877480.1 or WP_092877951.1 | -
Glutathione transport via diffusion (extracellular to periplasm) | Reduced glutathione [extracellular space] <=> Reduced glutathione [periplasm] | several | - | WP_092873998.1 or WP_092877480.1 or WP_092877951.1 | -
GTP transport via diffusion (extracellular to periplasm) | GTP [extracellular space] <=> GTP [periplasm] | several | - | WP_092873998.1 or WP_092877480.1 or WP_092877951.1 | -
Hydrogen peroxide transport via diffusion (external) | Hydrogen peroxide [extracellular space] <=> Hydrogen peroxide [periplasm] | several | - | WP_092873998.1 or WP_092877480.1 or WP_092877951.1 | -
H2O transport via diffusion (extracellular to periplasm) | H2O [extracellular space] <=> H2O [periplasm] | several | - | WP_092873998.1 or WP_092875154.1 or WP_092877480.1 or WP_092877951.1 or WP_092879001.1 (can also be spontaneous) | -
H2s transport via diffusion (extracellular to periplasm) | Hydrogen sulfide [extracellular space] <=> Hydrogen sulfide [periplasm] | several | - | WP_092873998.1 or WP_092877480.1 or WP_092877951.1 | -
Hydrogen transport via diffusion (extracellular to periplasm) | H2 [extracellular space] <=> H2 [periplasm] | several | - | WP_092873998.1 or WP_092877480.1 or WP_092877951.1 or WP_092879001.1 | -
3-hydroxycinnamic acid transport via diffusion (extracellular to periplasm) | 3-hydroxycinnamic acid [extracellular space] <=> 3-hydroxycinnamic acid [periplasm] | several | - | WP_092873998.1 or WP_092877480.1 or WP_092877951.1 | -
Mercury (Hg+2) transport via diffusion (extracellular to periplasm) | Hg2+ [extracellular space] <=> Hg2+ [periplasm] | several | - | WP_092873998.1 or WP_092877480.1 or WP_092877951.1 | -
L-histidine transport via diffusion (extracellular to periplasm) | L-Histidine [extracellular space] <=> L-Histidine [periplasm] | several | - | WP_092873998.1 or WP_092877480.1 or WP_092877951.1 | -
L-homoserine transport via diffusion (extracellular to periplasm) | L-Homoserine [extracellular space] <=> L-Homoserine [periplasm] | several | - | WP_092873998.1 or WP_092877480.1 or WP_092877951.1 | -
3-(3-hydroxyphenyl)propionate transport via diffusion (extracellular to periplasm) | 3-(3-hydroxy-phenyl)propionate [extracellular space] <=> 3-(3-hydroxy-phenyl)propionate [periplasm] | several | - | WP_092873998.1 or WP_092877480.1 or WP_092877951.1 | -
Proton transport via diffusion (extracellular to periplasm) | H+ [extracellular space] <=> H+ [periplasm] | several | - | WP_092873998.1 or WP_092877480.1 or WP_092877951.1 or WP_092879001.1 | -
Hexanoate transport via diffusion (extracellular to periplasm) | Hexanoate (n-C6:0) [extracellular space] <=> Hexanoate (n-C6:0) [periplasm] | several | - | WP_092873998.1 or WP_092877480.1 or WP_092877951.1 | -
Hypoxanthine transport via diffusion (extracellular to periplasm) | Hypoxanthine [extracellular space] <=> Hypoxanthine [periplasm] | several | - | WP_092873998.1 or WP_092877480.1 or WP_092877951.1 or WP_092879001.1 | -
Citrate transport via diffusion extracellular to periplasm | Isocitrate [extracellular space] <=> Isocitrate [periplasm] | several | - | WP_092875177.1 or WP_092877480.1 or WP_092877951.1 | -
L-idonate transport via diffusion (extracellular to periplasm) | L-Idonate [extracellular space] <=> L-Idonate [periplasm] | several | - | WP_092873998.1 or WP_092877480.1 or WP_092877951.1 | -
L-isoleucine transport via diffusion (extracellular to periplasm) | L-Isoleucine [extracellular space] <=> L-Isoleucine [periplasm] | several | - | WP_092873998.1 or WP_092877480.1 or WP_092877951.1 or WP_092879001.1 | -
Indole transport via diffusion (extracellular to periplasm) | Indole [extracellular space] <=> Indole [periplasm] | several | - | WP_092873998.1 or WP_092877480.1 or WP_092877951.1 | -
Inositol transport via diffusion (extracellular to periplasm) | Myo-Inositol [extracellular space] <=> Myo-Inositol [periplasm] | several | - | WP_092873998.1 or WP_092877480.1 or WP_092877951.1 | -
Potassium transport via diffusion (extracellular to periplasm) | Potassium [extracellular space] <=> Potassium [periplasm] | several | - | WP_092873998.1 or WP_092877480.1 or WP_092877951.1 or WP_092879001.1 | -
L-alanyl-D-glutamate transport via diffusion (extracellular to periplasm) | L-alanine-D-glutamate [extracellular space] <=> L-alanine-D-glutamate [periplasm] | several | - | WP_092873998.1 or WP_092877480.1 or WP_092877951.1 | -
L-alanyl-L-glutamate transport via diffusion (extracellular to periplasm) | L-alanine-L-glutamate [extracellular space] <=> L-alanine-L-glutamate [periplasm] | several | - | WP_092873998.1 or WP_092877480.1 or WP_092877951.1 | -
Lactose transport via diffusion (extracellular to periplasm) | Lactose [extracellular space] <=> Lactose [periplasm] | several | - | WP_092873998.1 or WP_092877480.1 or WP_092877951.1 | -
L-leucine transport via diffusion (extracellular to periplasm) | L-Leucine [extracellular space] <=> L-Leucine [periplasm] | several | - | WP_092873998.1 or WP_092877480.1 or WP_092877951.1 or WP_092879001.1 | -
Lipoate transport via diffusion (extracellular to periplasm) | Lipoate [extracellular space] <=> Lipoate [periplasm] | several | - | WP_092873998.1 or WP_092877480.1 or WP_092877951.1 | -
L-lactate transport via diffusion (extracellular to periplasm) | L-Lactate [extracellular space] <=> L-Lactate [periplasm] | several | - | WP_092873998.1 or WP_092877480.1 or WP_092877951.1 | -
L-lysine transport via diffusion (extracellular to periplasm) | L-Lysine [extracellular space] <=> L-Lysine [periplasm] | several | - | WP_092873998.1 or WP_092877480.1 or WP_092877951.1 or WP_092879001.1 | -
L-Lyxose transport via diffusion (extracellular to periplasm) | L-Lyxose [extracellular space] <=> L-Lyxose [periplasm] | several | - | WP_092873998.1 or WP_092877480.1 or WP_092877951.1 | -
D-Malate transport via diffusion (extracellular to periplasm) | D-Malate [extracellular space] <=> D-Malate [periplasm] | several | - | WP_092873998.1 or WP_092877480.1 or WP_092877951.1 | -
Malate transport via diffusion (extracellular to periplasm) | L-Malate [extracellular space] <=> L-Malate [periplasm] | several | - | WP_092873998.1 or WP_092877480.1 or WP_092877951.1 | -
Mannose 6-phosphate transport via diffusion (extracellular to periplasm) | D-Mannose 6-phosphate [extracellular space] <=> D-Mannose 6-phosphate [periplasm] | several | - | WP_092873998.1 or WP_092877480.1 or WP_092877951.1 | -
2-O-alpha-mannosyl-D-glycerate transport via diffusion (extracellular to periplasm) | 2(alpha-D-Mannosyl)-D-glycerate [extracellular space] <=> 2(alpha-D-Mannosyl)-D-glycerate [periplasm] | several | - | WP_092873998.1 or WP_092877480.1 or WP_092877951.1 | -
D-mannose transport via diffusion (extracellular to periplasm) | D-Mannose [extracellular space] <=> D-Mannose [periplasm] | several | - | WP_092873998.1 or WP_092877480.1 or WP_092877951.1 | -
Melibiose transport via diffusion (extracellular to periplasm) | Melibiose [extracellular space] <=> Melibiose [periplasm] | several | - | WP_092873998.1 or WP_092877480.1 or WP_092877951.1 | -
Methanol transport via diffusion (extracellular to periplasm) | Methanol [extracellular space] <=> Methanol [periplasm] | several | - | WP_092873998.1 or WP_092877480.1 or WP_092877951.1 or WP_092879001.1 | -
L-methionine S-oxide diffusion (extracellular) | L-Methionine Sulfoxide [extracellular space] <=> L-Methionine Sulfoxide [periplasm] | several | - | WP_092873998.1 or WP_092877480.1 or WP_092877951.1 | -
L-methionine transport via diffusion (extracellular to periplasm) | L-Methionine [extracellular space] <=> L-Methionine [periplasm] | several | - | WP_092873998.1 or WP_092877480.1 or WP_092877951.1 | -
Magnesium (Mg+2) transport via diffusion (extracellular to periplasm) | Magnesium [extracellular space] <=> Magnesium [periplasm] | several | - | WP_092873998.1 or WP_092877480.1 or WP_092877951.1 or WP_092879001.1 | -
Minocycline transport via diffusion (extracellular to periplasm) | Minocycline [extracellular space] <=> Minocycline [periplasm] | several | - | WP_092873998.1 or WP_092877480.1 or WP_092877951.1 | -
Mannitol transport via diffusion (extracellular to periplasm) | D-Mannitol [extracellular space] <=> D-Mannitol [periplasm] | several | - | WP_092873998.1 or WP_092877480.1 or WP_092877951.1 | -
Manganese (Mn+2) transport via diffusion (extracellular to periplasm) | Mn2+ [extracellular space] <=> Mn2+ [periplasm] | several | - | WP_092873998.1 or WP_092877480.1 or WP_092877951.1 or WP_092879001.1 | -
Molybdate transport via diffusion (extracellular to periplasm) | Molybdate [extracellular space] <=> Molybdate [periplasm] | several | - | WP_092873998.1 or WP_092877480.1 or WP_092877951.1 or WP_092879001.1 | -
Nitrious oxide transport via diffusion (extracellular to periplasm) | Nitrous oxide [extracellular space] <=> Nitrous oxide [periplasm] | several | - | WP_092873998.1 or WP_092877480.1 or WP_092877951.1 | -
Nicotinic acid transport via diffusion (extracellular to periplasm) | Nicotinate [extracellular space] <=> Nicotinate [periplasm] | several | - | WP_092873998.1 or WP_092877480.1 or WP_092877951.1 | -
Sodium transport via diffusion (extracellular to periplasm) | Sodium [extracellular space] <=> Sodium [periplasm] | several | - | WP_092873998.1 or WP_092877480.1 or WP_092877951.1 or WP_092879001.1 | -
Ammonia transport via diffusion (extracellular to periplasm) | Ammonium [extracellular space] <=> Ammonium [periplasm] | several | - | WP_092873998.1 or WP_092877480.1 or WP_092877951.1 or WP_092879001.1 (can also be spontaneous) | -
Nickel transport via diffusion (extracellular to periplasm) | Nickel [extracellular space] <=> Nickel [periplasm] | several | - | WP_092873998.1 or WP_092877480.1 or WP_092877951.1 or WP_092879001.1 | -
NMN transport via diffusion (extracellular to periplasm) | NMN [extracellular space] <=> NMN [periplasm] | several | - | WP_092873998.1 or WP_092877480.1 or WP_092877951.1 | -
Nitrite transport via diffusion (extracellular to periplasm) | Nitrite [extracellular space] <=> Nitrite [periplasm] | several | - | WP_092873998.1 or WP_092877480.1 or WP_092877951.1 or WP_092879001.1 | -
Nitrate transport via diffusion (extracellular to periplasm) | Nitrate [extracellular space] <=> Nitrate [periplasm] | several | - | WP_092873998.1 or WP_092877480.1 or WP_092877951.1 or WP_092879001.1 | -
Nitric oxide transport via diffusion (extracellular to periplasm) | Nitric oxide [extracellular space] <=> Nitric oxide [periplasm] | several | - | WP_092873998.1 or WP_092877480.1 or WP_092877951.1 | -
Oxygen transport via diffusion (extracellular to periplasm) | O2 [extracellular space] <=> O2 [periplasm] | several | - | WP_092873998.1 or WP_092877480.1 or WP_092877951.1 | -
Oxaloacetate transport via diffusion extracellular to periplasm | Oxaloacetate [extracellular space] <=> Oxaloacetate [periplasm] | several | 5.3.2.2 | WP_092875177.1 or WP_092877480.1 or WP_092877951.1 | -
Octanoate transport via diffusion (extracellular to periplasm) | Octanoate (n-C8:0) [extracellular space] <=> Octanoate (n-C8:0) [periplasm] | several | - | WP_092873998.1 or WP_092877480.1 or WP_092877951.1 | -
Ornithine transport via diffusion (extracellular to periplasm) | Ornithine [extracellular space] <=> Ornithine [periplasm] | several | - | WP_092873998.1 or WP_092877480.1 or WP_092877951.1 | -
Orotate transport via diffusion (extracellular to periplasm) | Orotate [extracellular space] <=> Orotate [periplasm] | several | - | WP_092873998.1 or WP_092877480.1 or WP_092877951.1 | -
Phenethylacetaldehyde transport via diffusion (extracellular to periplasm) | Phenylacetaldehyde [extracellular space] <=> Phenylacetaldehyde [periplasm] | several | - | WP_092873998.1 or WP_092877480.1 or WP_092877951.1 | -
Phenethylamine transport via diffusion (extracellular to periplasm) | Phenethylamine [extracellular space] <=> Phenethylamine [periplasm] | several | - | WP_092873998.1 or WP_092877480.1 or WP_092877951.1 | -
L-phenylalanine transport via diffusion (extracellular to periplasm) | L-Phenylalanine [extracellular space] <=> L-Phenylalanine [periplasm] | several | - | WP_092873998.1 or WP_092877480.1 or WP_092877951.1 | -
Phosphate transport via diffusion (extracellular to periplasm) | Phosphate [extracellular space] <=> Phosphate [periplasm] | several | - | WP_092873998.1 or WP_092877480.1 or WP_092877951.1 or WP_092879001.1 | -
Pantothenate transport via diffusion (extracellular to periplasm) | (R)-Pantothenate [extracellular space] <=> (R)-Pantothenate [periplasm] | several | - | WP_092873998.1 or WP_092877480.1 or WP_092877951.1 | -
Propanal transport via diffusion (extracellular to periplasm) | Propanal [extracellular space] <=> Propanal [periplasm] | several | - | WP_092873998.1 or WP_092877480.1 or WP_092877951.1 | -
Propionate transport via diffusion | Propionate (n-C3:0) [extracellular space] <=> Propionate (n-C3:0) [periplasm] | several | - | WP_092873998.1 or WP_092877480.1 or WP_092877951.1 or WP_092879001.1 | -
3-phenylpropionate transport via diffusion (extracellular to periplasm) | Phenylpropanoate [extracellular space] <=> Phenylpropanoate [periplasm] | several | - | WP_092873998.1 or WP_092877480.1 or WP_092877951.1 | -
Phosphonate transport via diffusion (extracellular to periplasm) | Phosphonate [extracellular space] <=> Phosphonate [periplasm] | several | - | WP_092873998.1 or WP_092877480.1 or WP_092877951.1 | -
L-Prolinylglycine transport via diffusion (extracellular to periplasm) | L-Prolinylglycine [extracellular space] <=> L-Prolinylglycine [periplasm] | several | - | WP_092873998.1 or WP_092877480.1 or WP_092877951.1 | -
L-proline transport via diffusion (extracellular to periplasm) | L-Proline [extracellular space] <=> L-Proline [periplasm] | several | - | WP_092873998.1 or WP_092877480.1 or WP_092877951.1 | -
Putrescine transport via diffusion (extracellular to periplasm) | Putrescine [extracellular space] <=> Putrescine [periplasm] | several | - | WP_092873998.1 or WP_092877480.1 or WP_092877951.1 | -
Pyridoxamine transport via diffusion (extracellular) | Pyridoxamine [extracellular space] <=> Pyridoxamine [periplasm] | several | - | WP_092873998.1 or WP_092877480.1 or WP_092877951.1 | -
Pyruvate transport via diffusion (extracellular to periplasm) | Pyruvate [extracellular space] <=> Pyruvate [periplasm] | several | - | WP_092873998.1 or WP_092877480.1 or WP_092877951.1 or WP_092879001.1 | -
Quinate transport via diffusion (extracellular to periplasm) | Quinate [extracellular space] <=> Quinate [periplasm] | several | - | WP_092873998.1 or WP_092877480.1 or WP_092877951.1 | -
Raffinose transport transport via diffusion extracellular to periplasm | Raffinose [extracellular space] <=> Raffinose [periplasm] | several | - | WP_092873998.1 or WP_092875096.1 or WP_092875177.1 or WP_092877480.1 or WP_092877951.1 | -
Ribose transport via diffusion (extracellular to periplasm) | D-Ribose [extracellular space] <=> D-Ribose [periplasm] | several | - | WP_092873998.1 or WP_092877480.1 or WP_092877951.1 | -
L-rhamnose transport via diffusion (extracellular to periplasm) | L-Rhamnose [extracellular space] <=> L-Rhamnose [periplasm] | several | - | WP_092873998.1 or WP_092877480.1 or WP_092877951.1 | -
L-serine transport via diffusion (extracellular to periplasm) | L-Serine [extracellular space] <=> L-Serine [periplasm] | several | - | WP_092873998.1 or WP_092877480.1 or WP_092877951.1 | -
Shikimate transport via diffusion (extracellular to periplasm) | Shikimate [extracellular space] <=> Shikimate [periplasm] | several | - | WP_092873998.1 or WP_092877480.1 or WP_092877951.1 | -
Sulfite transport via diffusion (extracellular to periplasm) | Sulfite [extracellular space] <=> Sulfite [periplasm] | several | - | WP_092873998.1 or WP_092877480.1 or WP_092877951.1 or WP_092879001.1 | -
Sulfate transport via diffusion (extracellular to periplasm) | Sulfate [extracellular space] <=> Sulfate [periplasm] | several | - | WP_092873998.1 or WP_092877480.1 or WP_092877951.1 or WP_092879001.1 | -
Spermidine transport via diffusion (extracellular to periplasm) | Spermidine [extracellular space] <=> Spermidine [periplasm] | several | - | WP_092873998.1 or WP_092877480.1 or WP_092877951.1 | -
Succinate transport via diffusion (extracellular to periplasm) | Succinate [extracellular space] <=> Succinate [periplasm] | several | - | WP_092873998.1 or WP_092877480.1 or WP_092877951.1 | -
Sucrose transport transport via diffusion (extracellular to periplasm) | Sucrose [extracellular space] <=> Sucrose [periplasm] | several | - | WP_092873998.1 or WP_092877480.1 or WP_092877951.1 | -
Sucrose transport via permease | Sucrose [periplasm] => Sucrose [cytosol] | several | - | WP_092879289.1 | -
D-tartrate transport via diffusion (extracellular to periplasm) | D-tartrate [extracellular space] <=> D-tartrate [periplasm] | several | - | WP_092873998.1 or WP_092877480.1 or WP_092877951.1 | -
Tartrate transport via diffusion (extracellular to periplasm) | L-tartrate [extracellular space] <=> L-tartrate [periplasm] | several | - | WP_092873998.1 or WP_092877480.1 or WP_092877951.1 | -
Taurine transport via diffusion (extracellular to periplasm) | Taurine [extracellular space] <=> Taurine [periplasm] | several | - | WP_092873998.1 or WP_092877480.1 or WP_092877951.1 or WP_092879001.1 | -
Thiocyanate transport via diffusion (extracellular to periplasm) | Thiocyanate [extracellular space] <=> Thiocyanate [periplasm] | several | - | WP_092873998.1 or WP_092877480.1 or WP_092877951.1 | -
Tetrathionate transport via diffusion extracellular to periplasm | Tetrathionate [extracellular space] <=> Tetrathionate [periplasm] | several | - | WP_092875177.1 or WP_092877480.1 or WP_092877951.1 | -
Thymidine transport via diffusion (extracellular to periplasm) | Thymidine [extracellular space] <=> Thymidine [periplasm] | several | - | WP_092873998.1 or WP_092877480.1 or WP_092877951.1 | -
Thiamine transport via diffusion (extracellular to periplasm) | Thiamin [extracellular space] <=> Thiamin [periplasm] | several | - | WP_092873998.1 or WP_092877480.1 or WP_092877951.1 | -
L-threonine transport via diffusion (extracellular to periplasm) | L-Threonine [extracellular space] <=> L-Threonine [periplasm] | several | - | WP_092873998.1 or WP_092877480.1 or WP_092877951.1 | -
Thymine transport via diffusion (extracellular to periplasm) | Thymine [extracellular space] <=> Thymine [periplasm] | several | - | WP_092873998.1 or WP_092877480.1 or WP_092877951.1 | -
Trimethylamine N-oxide transport via diffusion (extracellular to periplasm) | Trimethylamine N-oxide [extracellular space] <=> Trimethylamine N-oxide [periplasm] | several | - | WP_092873998.1 or WP_092877480.1 or WP_092877951.1 | -
Trimethylamine transport via diffusion (extracellular to periplasm) | Trimethylamine [extracellular space] <=> Trimethylamine [periplasm] | several | - | WP_092873998.1 or WP_092877480.1 or WP_092877951.1 | -
Trehalose transport via diffusion (extracellular to periplasm) | Trehalose [extracellular space] <=> Trehalose [periplasm] | several | - | WP_092873998.1 or WP_092877480.1 or WP_092877951.1 | -
L-tryptophan transport via diffusion (extracellular to periplasm) | L-Tryptophan [extracellular space] <=> L-Tryptophan [periplasm] | several | - | WP_092873998.1 or WP_092877480.1 or WP_092877951.1 | -
Thiosulfate transport via diffusion (extracellular to periplasm) | Thiosulfate [extracellular space] <=> Thiosulfate [periplasm] | several | - | WP_092873998.1 or WP_092877480.1 or WP_092877951.1 or WP_092879001.1 | -
Tetracycline transport via diffusion (extracellular to periplasm) | Tetracycline [extracellular space] <=> Tetracycline [periplasm] | several | - | WP_092873998.1 or WP_092877480.1 or WP_092877951.1 | -
Tyramine transport via diffusion (extracellular to periplasm) | Tyramine [extracellular space] <=> Tyramine [periplasm] | several | - | WP_092873998.1 or WP_092877480.1 or WP_092877951.1 | -
L-tyrosine transport via diffusion (extracellular to periplasm) | L-Tyrosine [extracellular space] <=> L-Tyrosine [periplasm] | several | - | WP_092873998.1 or WP_092877480.1 or WP_092877951.1 | -
UDP-N-acetyl-D-glucosamine transport via diffusion (extracellular to periplasm) | UDP-N-acetyl-D-glucosamine [extracellular space] <=> UDP-N-acetyl-D-glucosamine [periplasm] | several | - | WP_092873998.1 or WP_092877480.1 or WP_092877951.1 | -
UDPgalactose transport via diffusion (extracellular to periplasm) | UDPgalactose [extracellular space] <=> UDPgalactose [periplasm] | several | - | WP_092873998.1 or WP_092877480.1 or WP_092877951.1 | -
UDP-D-glucuronate transport via diffusion (extracellular to periplasm) | UDP-D-glucuronate [extracellular space] <=> UDP-D-glucuronate [periplasm] | several | - | WP_092873998.1 or WP_092877480.1 or WP_092877951.1 | -
UDPglucose transport via diffusion (extracellular to periplasm) | UDPglucose [extracellular space] <=> UDPglucose [periplasm] | several | - | WP_092873998.1 or WP_092877480.1 or WP_092877951.1 | -
UMP transport via diffusion (extracellular to periplasm) | UMP [extracellular space] <=> UMP [periplasm] | several | - | WP_092873998.1 or WP_092877480.1 or WP_092877951.1 | -
Uracil transport via diffusion (extracellular to periplasm) | Uracil [extracellular space] <=> Uracil [periplasm] | several | - | WP_092873998.1 or WP_092877480.1 or WP_092877951.1 | -
Urea transport via diffusion (extracellular to periplasm) | Urea [extracellular space] <=> Urea [periplasm] | several | - | WP_092873998.1 or WP_092875384.1 or WP_092877480.1 or WP_092877951.1 | -
L-valine transport via diffusion (extracellular to periplasm) | L-Valine [extracellular space] <=> L-Valine [periplasm] | several | - | WP_092873998.1 or WP_092877480.1 or WP_092877951.1 or WP_092879001.1 | -
Xanthine transport via diffusion (extracellular to periplasm) | Xanthine [extracellular space] <=> Xanthine [periplasm] | several | - | WP_092873998.1 or WP_092877480.1 or WP_092877951.1 | -
XMP transport via diffusion (extracellular to periplasm) | Xanthosine 5'-phosphate [extracellular space] <=> Xanthosine 5'-phosphate [periplasm] | several | - | WP_092873998.1 or WP_092877480.1 or WP_092877951.1 | -
Xanthosine transport via diffusion (extracellular to periplasm) | Xanthosine [extracellular space] <=> Xanthosine [periplasm] | several | - | WP_092873998.1 or WP_092877480.1 or WP_092877951.1 | -
Zinc (Zn+2) transport via diffusion (extracellular to periplasm) | Zinc [extracellular space] <=> Zinc [periplasm] | several | - | WP_092873998.1 or WP_092877480.1 or WP_092877951.1 or WP_092879001.1 | -